Organism: Oryza nivara
Source: PlantRegMap
Method: promoter scan with the factor's binding motif, no further support

Genes with the motif in their promoter (460):
EPlONIG00000000204, EPlONIG00000000341, EPlONIG00000000352, EPlONIG00000000783, EPlONIG00000000790, EPlONIG00000000885, EPlONIG00000001334, EPlONIG00000001583, EPlONIG00000001621, EPlONIG00000001622, EPlONIG00000001663, EPlONIG00000001689, EPlONIG00000001754, EPlONIG00000001864, ONIVA01G01600, ONIVA01G01720, ONIVA01G02930, ONIVA01G03800, ONIVA01G04010, ONIVA01G04330, ONIVA01G04480, ONIVA01G05850, ONIVA01G06170, ONIVA01G06440, ONIVA01G07950,
ONIVA01G08690, ONIVA01G10540, ONIVA01G12590, ONIVA01G13630, ONIVA01G13800, ONIVA01G14080, ONIVA01G14970, ONIVA01G15660, ONIVA01G16650, ONIVA01G16680, ONIVA01G17450, ONIVA01G18350, ONIVA01G18400, ONIVA01G20110, ONIVA01G21240, ONIVA01G22160, ONIVA01G22420, ONIVA01G23320, ONIVA01G23510, ONIVA01G23830, ONIVA01G24610, ONIVA01G24810, ONIVA01G26350, ONIVA01G27940, ONIVA01G28090,
ONIVA01G28260, ONIVA01G28920, ONIVA01G30240, ONIVA01G30700, ONIVA01G30990, ONIVA01G34190, ONIVA01G37200, ONIVA01G38130, ONIVA01G39220, ONIVA01G39540, ONIVA01G40100, ONIVA01G40390, ONIVA01G41960, ONIVA01G42460, ONIVA01G42730, ONIVA01G43680, ONIVA01G44290, ONIVA01G44350, ONIVA01G44700, ONIVA01G45720, ONIVA01G46060, ONIVA01G46470, ONIVA01G48010, ONIVA01G48050, ONIVA01G48160,
ONIVA01G48810, ONIVA01G49550, ONIVA01G49570, ONIVA01G49610, ONIVA01G50030, ONIVA01G52120, ONIVA02G00390, ONIVA02G01240, ONIVA02G01610, ONIVA02G01730, ONIVA02G03400, ONIVA02G03520, ONIVA02G04200, ONIVA02G04290, ONIVA02G05200, ONIVA02G06090, ONIVA02G06770, ONIVA02G07520, ONIVA02G07910, ONIVA02G08080, ONIVA02G08880, ONIVA02G11230, ONIVA02G11330, ONIVA02G11740, ONIVA02G12630,
ONIVA02G12750, ONIVA02G13030, ONIVA02G13400, ONIVA02G14140, ONIVA02G14550, ONIVA02G15320, ONIVA02G15670, ONIVA02G15780, ONIVA02G15950, ONIVA02G16120, ONIVA02G17210, ONIVA02G17250, ONIVA02G18840, ONIVA02G19100, ONIVA02G19940, ONIVA02G23280, ONIVA02G23740, ONIVA02G24010, ONIVA02G24210, ONIVA02G26190, ONIVA02G27640, ONIVA02G33950, ONIVA02G34170, ONIVA02G34180, ONIVA02G34480,
ONIVA02G34880, ONIVA02G35220, ONIVA02G36490, ONIVA02G36890, ONIVA02G38640, ONIVA02G38890, ONIVA02G39540, ONIVA02G40070, ONIVA02G40690, ONIVA02G40800, ONIVA02G40940, ONIVA03G00700, ONIVA03G00820, ONIVA03G02120, ONIVA03G02690, ONIVA03G03830, ONIVA03G05350, ONIVA03G06510, ONIVA03G07670, ONIVA03G08210, ONIVA03G08430, ONIVA03G11090, ONIVA03G11690, ONIVA03G12170, ONIVA03G12870,
ONIVA03G13970, ONIVA03G15470, ONIVA03G16910, ONIVA03G17960, ONIVA03G18870, ONIVA03G18900, ONIVA03G19710, ONIVA03G19880, ONIVA03G21090, ONIVA03G21780, ONIVA03G23690, ONIVA03G23930, ONIVA03G24970, ONIVA03G25550, ONIVA03G26000, ONIVA03G27070, ONIVA03G28820, ONIVA03G29920, ONIVA03G31270, ONIVA03G32260, ONIVA03G33670, ONIVA03G34130, ONIVA03G34980, ONIVA03G36410, ONIVA03G36640,
ONIVA03G39030, ONIVA03G40400, ONIVA03G40530, ONIVA03G40630, ONIVA03G40740, ONIVA03G40860, ONIVA03G40950, ONIVA03G41590, ONIVA03G41600, ONIVA03G41760, ONIVA03G42500, ONIVA03G42720, ONIVA04G00460, ONIVA04G00550, ONIVA04G01720, ONIVA04G03010, ONIVA04G03210, ONIVA04G03480, ONIVA04G05210, ONIVA04G05470, ONIVA04G05590, ONIVA04G05920, ONIVA04G07410, ONIVA04G07450, ONIVA04G07860,
ONIVA04G08820, ONIVA04G09330, ONIVA04G10040, ONIVA04G10130, ONIVA04G10170, ONIVA04G10280, ONIVA04G11320, ONIVA04G11330, ONIVA04G11600, ONIVA04G12770, ONIVA04G13450, ONIVA04G13970, ONIVA04G13980, ONIVA04G17260, ONIVA04G17380, ONIVA04G18110, ONIVA04G18330, ONIVA04G18450, ONIVA04G19290, ONIVA04G21370, ONIVA04G21380, ONIVA04G21870, ONIVA04G21930, ONIVA04G23470, ONIVA04G25970,
ONIVA04G27090, ONIVA04G28030, ONIVA04G28550, ONIVA05G01340, ONIVA05G01920, ONIVA05G03330, ONIVA05G03830, ONIVA05G06940, ONIVA05G07720, ONIVA05G08270, ONIVA05G08360, ONIVA05G10450, ONIVA05G12220, ONIVA05G12250, ONIVA05G12320, ONIVA05G12750, ONIVA05G12910, ONIVA05G13810, ONIVA05G15170, ONIVA05G16830, ONIVA05G19540, ONIVA05G21130, ONIVA05G23040, ONIVA05G23150, ONIVA05G24720,
ONIVA05G25790, ONIVA05G25800, ONIVA05G27350, ONIVA05G28400, ONIVA05G28910, ONIVA06G00230, ONIVA06G00250, ONIVA06G01350, ONIVA06G02100, ONIVA06G02400, ONIVA06G02620, ONIVA06G03530, ONIVA06G03600, ONIVA06G03960, ONIVA06G04470, ONIVA06G05670, ONIVA06G05790, ONIVA06G06710, ONIVA06G07090, ONIVA06G08160, ONIVA06G10450, ONIVA06G12240, ONIVA06G12250, ONIVA06G12300, ONIVA06G12870,
ONIVA06G12890, ONIVA06G13150, ONIVA06G13290, ONIVA06G14370, ONIVA06G14720, ONIVA06G18290, ONIVA06G20140, ONIVA06G23660, ONIVA06G24670, ONIVA06G25790, ONIVA06G26700, ONIVA06G27040, ONIVA06G28200, ONIVA06G28340, ONIVA06G28890, ONIVA06G31520, ONIVA07G01290, ONIVA07G03560, ONIVA07G04510, ONIVA07G10270, ONIVA07G11860, ONIVA07G12300, ONIVA07G12870, ONIVA07G13230, ONIVA07G15000,
ONIVA07G16610, ONIVA07G16870, ONIVA07G18320, ONIVA07G18400, ONIVA07G18890, ONIVA07G19480, ONIVA07G19520, ONIVA07G20850, ONIVA07G21330, ONIVA07G22570, ONIVA07G24530, ONIVA07G25250, ONIVA07G25260, ONIVA07G25430, ONIVA07G25780, ONIVA07G26740, ONIVA08G02820, ONIVA08G03030, ONIVA08G03210, ONIVA08G03230, ONIVA08G04510, ONIVA08G05600, ONIVA08G06460, ONIVA08G06770, ONIVA08G07280,
ONIVA08G07680, ONIVA08G08230, ONIVA08G08520, ONIVA08G08980, ONIVA08G09490, ONIVA08G10670, ONIVA08G11890, ONIVA08G12340, ONIVA08G12380, ONIVA08G12400, ONIVA08G15790, ONIVA08G15830, ONIVA08G16710, ONIVA08G17380, ONIVA08G17500, ONIVA08G18350, ONIVA08G18950, ONIVA08G19150, ONIVA08G19370, ONIVA08G19880, ONIVA08G20420, ONIVA08G22420, ONIVA08G22480, ONIVA08G23860, ONIVA08G24310,
ONIVA08G24430, ONIVA08G25680, ONIVA08G25870, ONIVA08G25940, ONIVA08G26520, ONIVA08G26710, ONIVA09G00200, ONIVA09G00350, ONIVA09G00710, ONIVA09G02040, ONIVA09G02520, ONIVA09G03550, ONIVA09G04430, ONIVA09G04870, ONIVA09G05450, ONIVA09G05670, ONIVA09G06510, ONIVA09G07020, ONIVA09G07500, ONIVA09G07590, ONIVA09G08890, ONIVA09G09610, ONIVA09G09800, ONIVA09G13220, ONIVA09G13620,
ONIVA09G14350, ONIVA09G18110, ONIVA09G18210, ONIVA09G18920, ONIVA09G20200, ONIVA09G20240, ONIVA09G20910, ONIVA10G00930, ONIVA10G01940, ONIVA10G02410, ONIVA10G02800, ONIVA10G02840, ONIVA10G03700, ONIVA10G04040, ONIVA10G05660, ONIVA10G05910, ONIVA10G06170, ONIVA10G06650, ONIVA10G06800, ONIVA10G07850, ONIVA10G07960, ONIVA10G08620, ONIVA10G09080, ONIVA10G10800, ONIVA10G11070,
ONIVA10G11180, ONIVA10G11360, ONIVA10G11760, ONIVA10G12090, ONIVA10G13280, ONIVA10G14090, ONIVA10G14750, ONIVA10G15060, ONIVA10G15460, ONIVA10G15470, ONIVA10G15640, ONIVA10G16310, ONIVA10G16520, ONIVA10G16930, ONIVA10G18620, ONIVA10G18930, ONIVA10G20550, ONIVA11G01380, ONIVA11G01420, ONIVA11G01610, ONIVA11G01630, ONIVA11G01740, ONIVA11G03210, ONIVA11G04810, ONIVA11G05930,
ONIVA11G07390, ONIVA11G07550, ONIVA11G08240, ONIVA11G10850, ONIVA11G11190, ONIVA11G11490, ONIVA11G11940, ONIVA11G12330, ONIVA11G12770, ONIVA11G13660, ONIVA11G16040, ONIVA11G17240, ONIVA11G17800, ONIVA11G18610, ONIVA12G00960, ONIVA12G00980, ONIVA12G01000, ONIVA12G01100, ONIVA12G01430, ONIVA12G01440, ONIVA12G03270, ONIVA12G03340, ONIVA12G04100, ONIVA12G04500, ONIVA12G04570,
ONIVA12G05450, ONIVA12G08180, ONIVA12G08930, ONIVA12G10880, ONIVA12G11440, ONIVA12G14030, ONIVA12G16110, ONIVA12G16210, ONIVA12G17670, ONIVA12G17760

Regulon: ONIVA02G40650 targets
